Pathway: ABC transporters - Carnobacterium inhibens
KEGG pathway caw02010
Organism: Carnobacterium inhibens (Prokaryotes > Bacteria > Bacilli > Carnobacterium)
Projected from a reference pathway through KEGG orthologs, so not all of it need apply to this organism.
Class: Environmental Information Processing > Membrane transport

The ATP-binding cassette (ABC) transporters form one of the largest known protein families, and are widespread in bacteria, archaea, and eukaryotes. They couple ATP hydrolysis to active transport of a wide variety of substrates such as ions, sugars, lipids, sterols, peptides, proteins, and drugs. The structure of a prokaryotic ABC transporter usually consists of three components; typically two integral membrane proteins each having six transmembrane segments, two peripheral proteins that bind and hydrolyze ATP, and a periplasmic (or lipoprotein) substrate-binding protein. Many of the genes for the three components form operons as in fact observed in many bacterial and archaeal genomes. On the other hand, in a typical eukaryotic ABC transporter, the membrane spanning protein and the ATP-binding protein are fused, forming a multi-domain protein with the membrane-spanning domain (MSD) and the nucleotide-binding domain (NBD).

## Interactions and regulation (reference wiring, genes placed by orthology)
* Key: -> activation, -| inhibition, => induced expression, =| repressed expression, --- binding, -+- dissociation, ..> indirect effect, -/- lost interaction, ... state change.
* Orthophosphate is linked to the complex of pstB/Q783_01390 [pstB]/Q783_01420 [pstB] + Q783_01385 [pstA]/Q783_01410 [pstA] + Q783_01380 [pstC]/Q783_01405 [pstC] + Q783_01375 [pstS]/Q783_01400 [pstS] (relation type not given)
* L-Glutamine is linked to the complex of Q783_08540 [glnQ]/Q783_08595 [glnQ] + Q783_08590 [glnH]/Q783_08535 [glnH] (relation type not given)
* Orthophosphoric monoester is linked to the complex of Q783_09490 [phnC] + Q783_09495 [phnE]/Q783_09500 [phnE] + Q783_09485 [phnD] (relation type not given)
* L-Aspartate/L-Glutamate/L-Glutamine is linked to the complex of Q783_02115 [peb1A]/Q783_00460 [peb1A] + Q783_02105 [peb1B] group (Q783_02105 [peb1B], Q783_02110 [peb1B], Q783_00465 [peb1B], Q783_00470 [peb1B]) + Q783_02120 [peb1C]/Q783_00455 [peb1C] (relation type not given)
* Hemine is linked to the complex of Q783_08750 [hrtA] + Q783_08755 [hrtB] (relation type not given)
* Spermidine/Putrescine is linked to the complex of Q783_08490 [potA] + Q783_08485 [potB] + Q783_08480 [potC] + Q783_08475 [potD] (relation type not given)
* L-Cystine is linked to the complex of Q783_08645 [tcyB] + Q783_08650 [tcyA] (relation type not given)
* L-Arginine/L-Lysine/L-Histidine is linked to the complex of Q783_05760 [artQ] + Q783_05755 [artR] (relation type not given)
* Maltose/Maltodextrin is linked to Q783_11220 [msmX]/Q783_01965 [msmX] (relation type not given)
* Betaine/Choline/L-Proline is linked to Q783_04255 [proV] (relation type not given)
* Betaine/Choline/L-Proline is linked to the complex of Q783_04280 [opuA]/Q783_01235 [opuA] + Q783_04285 [opuBD]/Q783_04295 [opuBD] + Q783_04290 [opuC]/Q783_01240 [opuC] (relation type not given)
* Galactose oligosaccharide/Cyclomaltodextrin/Maltodextrin is linked to the complex of Q783_11220 [msmX]/Q783_01965 [msmX] + Q783_06455 [ganQ] + Q783_06460 [ganP] + Q783_06465 [cycB]/Q783_06470 [cycB] (relation type not given)
* L-Valine/L-Leucine/L-Isoleucine is linked to the complex of Q783_07520 [livF] + Q783_07525 [livG] + Q783_07530 [livM] + Q783_07535 [livH] + Q783_07540 [livK] (relation type not given)
* Bacitracin is linked to the complex of Q783_11380 [braD] + Q783_11375 [braE] (relation type not given)
* Melibiose/Raffinose/Isomaltotriose is linked to the complex of Q783_11220 [msmX]/Q783_01965 [msmX] + Q783_10175 [msmG] + Q783_10185 [msmE] (relation type not given)
* Lactose/L-Arabinose is linked to the complex of Q783_02455 [lacG]/Q783_09845 [lacG] + Q783_09850 [lacF] + Q783_09855 [lacE] (relation type not given)
* Mannitol/D-Sorbitol is linked to Q783_11220 [msmX]/Q783_01965 [msmX] (relation type not given)
* D-Methionine is linked to the complex of Q783_01705 [metN]/Q783_01875 [metN]/Q783_00990 [metN] + Q783_01710 [metI]/Q783_01880 [metI]/Q783_00985 [metI] + Q783_01715 [metQ] group (Q783_01715 [metQ], Q783_01885 [metQ], Q783_00980 [metQ], Q783_09785 [metQ]) (relation type not given)
* Sucrose/Maltose/alpha,alpha-Trehalose is linked to Q783_11220 [msmX]/Q783_01965 [msmX] (relation type not given)
* Oligopeptide is linked to the complex of Q783_03340 [oppF]/Q783_02050 [oppF] + Q783_03335 [oppD]/Q783_02045 [oppD] + Q783_03330 [oppC]/Q783_02040 [oppC] + Q783_03325 [oppB]/Q783_02035 [oppB] + Q783_07975 [oppA] group (Q783_07975 [oppA], Q783_08145 [oppA], Q783_01955 [oppA], Q783_01990 [oppA], Q783_02030 [oppA], Q783_03285 [oppA], Q783_03290 [oppA], Q783_09340 [oppA], Q783_00250 [oppA], Q783_09425 [oppA]) (relation type not given)
* Cellobiose is linked to Q783_11220 [msmX]/Q783_01965 [msmX] (relation type not given)
* alpha-1,5-L-Arabinobiose/alpha-1,5-L-Arabinotriose/alpha-1,5-L-Arabinotetraose is linked to Q783_11220 [msmX]/Q783_01965 [msmX] (relation type not given)
* Chitobiose is linked to Q783_11220 [msmX]/Q783_01965 [msmX] (relation type not given)
* D-Glucose/D-Mannose is linked to Q783_11220 [msmX]/Q783_01965 [msmX] (relation type not given)
* Adenosine/Inosine/Uridine is linked to the complex of Q783_02965 [bmpA] + Q783_02980 [nupC] + Q783_02970 [nupA] + Q783_02975 [nupB] (relation type not given)
* Zinc cation is linked to the complex of Q783_00525 [znuC] + Q783_00530 [znuB] + Q783_00520 [znuA]/Q783_00775 [znuA] (relation type not given)
* Zinc cation/Manganese/Fe2+ is linked to the complex of Q783_03095 [troB] + Q783_03105 [troD] + Q783_03100 [troC] + Q783_03090 [troA] (relation type not given)
* AI-2/D-Ribose/D-Xylose is linked to the complex of rbsC + Q783_06735 [rbsB] (relation type not given)
* Biotin is linked to Q783_00805 [bioY] (relation type not given)
* Biotin is linked to the complex of Q783_10870 [ecfT]/Q783_10645 [ecfT] + cbiO + Q783_00805 [bioY] (relation type not given)

## Genes
* Q783_08475: spermidine/putrescine ABC transporter substrate-binding protein [K11069]
* Q783_08480: spermidine/purescine ABC transporter permease [K11070]
* Q783_08485: spermidine/putrescine ABC transporter permease [K11071]
* Q783_08490: spermidine/putrescine ABC transporter ATP-binding protein [K11072; EC 7.6.2.11]
* Q783_04255: glycine/betaine ABC transporter ATP-binding protein [K02000; EC 7.6.2.9]
* Q783_04290: glycine/betaine ABC transporter substrate-binding protein [K05845]
* Q783_01240: ABC transporter permease [K05845]
* Q783_04285: choline ABC transporter permease [K05846]
* Q783_04295: amino acid ABC transporter permease [K05846]
* Q783_04280: glycine/betaine ABC transporter ATP-binding protein [K05847; EC 7.6.2.9]
* Q783_01235: glycine/betaine ABC transporter ATP-binding protein [K05847; EC 7.6.2.9]
* Q783_11220: sugar ABC transporter ATP-binding protein [K10112; EC 7.5.2.-]
* Q783_01965: ABC transporter ATP-binding protein [K10112; EC 7.5.2.-]
* Q783_06465: sugar ABC transporter substrate-binding protein [K15770]
* Q783_06470: sugar ABC transporter substrate-binding protein [K15770]
* Q783_06460: sugar ABC transporter permease [K15771]
* Q783_06455: sugar ABC transporter permease [K15772]
* Q783_10185: sugar ABC transporter substrate-binding protein [K10117]
* Q783_10175: sugar ABC transporter permease [K10119]
* Q783_09855: ABC transporter substrate-binding protein [K10188]
* Q783_09850: lactose ABC transporter permease [K10189]
* Q783_02455: lactose ABC transporter permease [K10190]
* Q783_09845: lactose ABC transporter permease [K10190]
* Q783_02965: membrane protein [K07335]
* Q783_02975: branched-chain amino acid ABC transporter permease [K23535]
* Q783_02980: sugar ABC transporter permease [K23536]
* Q783_02970: heme ABC transporter ATP-binding protein [K23537]
* Q783_06735: D-ribose transporter subunit RbsB [K10439]
* rbsC (Q783_06740): ribose ABC transporter permease [K10440]
* Q783_06750: ribose pyranase [K06726; EC 5.4.99.62]
* Q783_01375: hypothetical protein [K02040]
* Q783_01400: phosphate-binding protein [K02040]
* Q783_01380: phosphate ABC transporter permease [K02037]
* Q783_01405: phosphate ABC transporter permease [K02037]
* Q783_01385: phosphate ABC transporter permease [K02038]
* Q783_01410: phosphate ABC transporter permease [K02038]
* Q783_01390: phosphate ABC transporter ATP-binding protein [K02036; EC 7.3.2.1]
* pstB (Q783_01415): phosphate ABC transporter ATP-binding protein [K02036; EC 7.3.2.1]
* Q783_01420: phosphate ABC transporter ATP-binding protein [K02036; EC 7.3.2.1]
* Q783_09485: phosphonate ABC transporter substrate-binding protein [K02044]
* Q783_09495: phosphonate ABC transporter permease [K02042]
* Q783_09500: phosphonate ABC transporter permease [K02042]
* Q783_09490: phosphonate ABC transporter ATP-binding protein [K02041; EC 7.3.2.2]
* Q783_08590: glutamine ABC transporter permease [K10036]
* Q783_08535: glutamine ABC transporter permease [K10036]
* Q783_08540: ABC transporter [K10038; EC 7.4.2.1]
* Q783_08595: ABC transporter [K10038; EC 7.4.2.1]
* Q783_02115: glutamine ABC transporter substrate-binding protein [K10039]
* Q783_00460: amino acid ABC transporter substrate-binding protein [K10039]
* Q783_02105: glutamine ABC transporter permease [K10040]
* Q783_02110: glutamine ABC transporter permease [K10040]
* Q783_00465: glutamine ABC transporter permease [K10040]
* Q783_00470: amino acid ABC transporter permease [K10040]
* Q783_02120: ABC transporter [K10041; EC 7.4.2.1]
* Q783_00455: ABC transporter ATP-binding protein [K10041; EC 7.4.2.1]
* Q783_08650: ABC transporter substrate-binding protein [K02424]
* Q783_08645: amino acid ABC transporter permease [K10009]
* Q783_05760: ABC transporter permease [K17077]
* Q783_05755: ABC transporter [K23060; EC 7.4.2.1]
* Q783_07540: branched-chain amino acid ABC transporter substrate-binding protein [K01999]
* Q783_07535: ABC transporter permease [K01997]
* Q783_07530: branched-chain amino acid ABC transporter permease [K01998]
* Q783_07525: branched-chain amino acid ABC transporter ATP-binding protein [K01995]
* Q783_07520: amino acid ABC transporter ATPase [K01996]
* Q783_01715: methionine ABC transporter substrate-binding protein [K02073]
* Q783_01885: hypothetical protein [K02073]
* Q783_00980: methionine ABC transporter substrate-binding protein [K02073]
* Q783_09785: metal ABC transporter substrate-binding protein [K02073]
* Q783_01710: ABC transporter permease [K02072]
* Q783_01880: metal ABC transporter permease [K02072]
* Q783_00985: ABC transporter permease [K02072]
* Q783_01705: methionine ABC transporter ATP-binding protein [K02071]
* Q783_01875: ABC transporter ATP-binding protein [K02071]
* Q783_00990: methionine ABC transporter ATP-binding protein [K02071]
* Q783_07975: peptide ABC transporter substrate-binding protein [K15580]
* Q783_08145: peptide ABC transporter substrate-binding protein [K15580]
* Q783_01955: peptide ABC transporter substrate-binding protein [K15580]
* Q783_01990: peptide ABC transporter substrate-binding protein [K15580]
* Q783_02030: hypothetical protein [K15580]
* Q783_03285: peptide ABC transporter substrate-binding protein [K15580]
* Q783_03290: peptide ABC transporter substrate-binding protein [K15580]
* Q783_09340: peptide ABC transporter substrate-binding protein [K15580]
* Q783_00250: peptide-binding protein [K15580]
* Q783_09425: peptide-binding protein [K15580]
* Q783_03325: peptide ABC transporter permease [K15581]
* Q783_02035: peptide ABC transporter permease [K15581]
* Q783_03330: peptide ABC transporter permease [K15582]
* Q783_02040: peptide ABC transporter permease [K15582]
* Q783_03335: peptide ABC transporter ATP-binding protein [K15583]
* Q783_02045: peptide ABC transporter ATP-binding protein [K15583]
* Q783_03340: peptide ABC transporter substrate-binding protein [K10823]
* Q783_02050: peptide ABC transporter ATP-binding protein [K10823]
* Q783_00520: zinc-binding lipoprotein AdcA [K09815]
* Q783_00775: zinc-binding lipoprotein AdcA [K09815]
* Q783_00530: zinc ABC transporter permease [K09816]
* Q783_00525: zinc ABC transporter ATP-binding protein [K09817; EC 7.2.2.20]
* Q783_03090: manganese transporter [K11707]
* Q783_03100: zinc ABC transporter permease [K11708]
* Q783_03105: zinc ABC transporter permease [K11709]
* Q783_03095: manganese ABC transporter ATP-binding protein [K11710; EC 7.2.2.5]
* Q783_00805: biotin transporter [K03523]
* Q783_10870: cobalt ABC transporter ATP-binding protein [K16785]
* Q783_10645: cobalt transporter [K16785]
* cbiO (Q783_10880): cobalt ABC transporter ATP-binding protein [K16786; EC 7.-.-.-]
* cbiO (Q783_10875): cobalt ABC transporter ATP-binding protein [K16787; EC 7.-.-.-]
* Q783_08755: cell division protein FtsX [K09813]
* Q783_08750: hemin ABC transporter ATP-binding protein [K09814; EC 7.6.2.-]
* Q783_11375: ABC transporter [K19084]
* Q783_11380: ABC transporter ATP-binding protein [K19083]
* Q783_01350: cell division protein FtsX [K09811]
* Q783_01345: cell division protein FtsE [K09812]
* Q783_09030: cell division protein FtsE [K09812]
* Q783_09730: multidrug ABC transporter ATP-binding protein [K18889]
* Q783_04865: multidrug ABC transporter ATP-binding protein [K18889]
* Q783_08695: multidrug ABC transporter ATP-binding protein [K18889]
* Q783_09725: ABC transporter ATP-binding protein [K18890]
* Q783_04870: ABC transporter ATP-binding protein [K18890]
* Q783_08690: multidrug ABC transporter ATP-binding protein [K18890]
* Q783_04035: multidrug ABC transporter ATP-binding protein [K18887]
* Q783_03665: multidrug ABC transporter ATP-binding protein [K18887]
* Q783_07870: multidrug ABC transporter ATP-binding protein [K18887]
* Q783_01940: multidrug ABC transporter ATP-binding protein [K18887]
* Q783_05125: ABC transporter [K18887]
* Q783_07865: multidrug ABC transporter ATP-binding protein [K18888]
* Q783_04040: ABC transporter [K18888]
* Q783_05130: ABC transporter [K18888]
* Q783_01945: sugar ABC transporter ATP-binding protein [K18888]
* Q783_03670: ABC transporter [K18888]
